Organism: Lotus japonicus
Source: MapMan bin assignment (MapMan store resource 543)

Genes assigned to this bin (4):
lotjagi1g1v0016800, lotjagi1g1v0425600, lotjagi4g1v0370900_lc, lotjagi6g1v0135200

MapMan bin: Chromatin organisation > nucleosome remodeling > SWR1 chromatin remodeling complex > helicase component RVB
Identifier: 12.4.4.5
Parent bin: Chromatin organisation > nucleosome remodeling > SWR1 chromatin remodeling complex
